# A0A3L6EMC7
Organism: Zea mays

Receptors in cell-cell communication lists:
- A0A1D6JDF5: listed by PlantPhoneDB; from orthologs
- B4FCJ6: listed by PlantPhoneDB; from orthologs